AMP biosynthesis via salvage pathway in Proteus vulgaris

Class: Purine metabolism. Proteins placed by automatic annotation (unreviewed entries).

Sub-pathway: AMP from ADP
Step 1 of 1: adenylate kinase (EC 2.7.4.3). Genes: adk (GTH24_15640, A0A6G6SNH2)
  AMP + ATP = 2 ADP [RHEA:12973]

Sub-pathway: AMP from adenine
Step 1 of 1: adenine phosphoribosyltransferase (EC 2.4.2.7). Genes: apt (GTH24_03660, A0A6G6SES4)
  AMP + diphosphate = 5-phospho-alpha-D-ribose 1-diphosphate + adenine [RHEA:16609]
